Type III secretion system in Acidaminococcus intestini RyC-MR95

Genome GCF_000230275.1 (Negativicutes); 1 of 37 orthologous groups present.

- MltE, Lytic murein transglycosylase or regulatory protein (may contain LysM/invasin domain), includes type III secretion system proteins IagB/IpgF/YsaH (COG0741): ACIN_RS10105 (WP_009014915.1, 198 aa)
Not found in this genome: FlgN (COG3418), LcrH (COG6021), LcrQ (COG6030), SctA (COG6009), SctB (COG6010), SctD (COG6011), SctE (COG5613), SctF (COG6012), SctG (COG3126), SctI (COG6013), SctJ (COG4669), SctK (COG6014), SctL (COG1317), SctN (COG1157), SctO (COG6015), SctP (COG6016), SctQ (COG1886), SctR (COG4790), SctS (COG4794), SctT (COG4791), SctU (COG4792), SctV (COG4789), SctW (COG6017), SycN (COG6023), TyeA (COG6024), YlqH (COG2257), YopE (COG6025), YopH (COG5599), YopM (COG4886), YopP (COG6026), YopR (COG6028), YopT (COG6029), YscB (COG6020), YscE (COG6019), YscG (COG6018), YscX (COG6022)
